Scf00016.g2353 targets
Utricularia gibba, PlantRegMap

Method: promoter motif matches that lie in conserved elements or pass the FunTFBS conservation filter

Targets with a functional binding site (FunTFBS) (380):
Scf00173.g11479, Scf00284.g14639, Scf00151.g10700, Scf00656.g20532, Scf00001.g243, Scf00022.g3036, Scf00036.g4336, Scf00204.g12487, Scf00041.g4705, Scf00211.g12679, Scf00096.g8245, Scf00761.g21512, Scf00434.g17616, Scf00448.g17858, Scf00970.g23034, Scf00709.g21023, Scf00236.g13456, Scf00029.g3644, Scf00132.g9978, Scf00545.g19296, Scf00008.g1389, Scf01186.g24084, Scf00427.g17484, Scf00157.g10898, Scf00254.g13878,
Scf01007.g23226, Scf00001.g147, Scf00162.g11135, Scf00696.g20906, Scf00115.g9225, Scf00571.g19603, Scf00909.g22649, Scf00540.g19217, Scf00087.g7776, Scf00504.g18718, Scf00157.g10921, Scf00116.g9271, Scf00237.g13485, Scf00222.g13047, Scf00107.g8817, Scf00190.g11983, Scf00514.g18875, Scf00073.g6928, Scf00187.g11891, Scf00963.g22997, Scf00361.g16263, Scf00581.g19735, Scf00366.g16351, Scf00012.g1860, Scf00271.g14295,
Scf00706.g20994, Scf00140.g10266, Scf00601.g19958, Scf00271.g14288, Scf00895.g22561, Scf00063.g6383, Scf00061.g6252, Scf00112.g9073, Scf00035.g4208, Scf01082.g23623, Scf00419.g17363, Scf00475.g18275, Scf00015.g2190, Scf00279.g14504, Scf00112.g9083, Scf00020.g2772, Scf00034.g4178, Scf00199.g12316, Scf00124.g9663, Scf00009.g1520, Scf00003.g728, Scf00001.g99, Scf00156.g10875, Scf00731.g21237, Scf00016.g2395,
Scf00989.g23148, Scf00217.g12885, Scf00168.g11330, Scf00025.g3278, Scf00182.g11738, Scf00077.g7163, Scf00393.g16863, Scf00061.g6251, Scf00123.g9574, Scf00611.g20076, Scf00204.g12488, Scf00080.g7327, Scf00015.g2217, Scf00099.g8397, Scf00040.g4652, Scf00279.g14512, Scf00001.g242, Scf00198.g12266, Scf01085.g23651, Scf00376.g16546, Scf00016.g2303, Scf00167.g11294, Scf00163.g11156, Scf00115.g9183, Scf00066.g6584,
Scf00055.g5863, Scf00331.g15636, Scf00545.g19286, Scf00001.g373, Scf00608.g20044, Scf00288.g14722, Scf00087.g7748, Scf00004.g822, Scf00573.g19634, Scf00990.g23155, Scf00008.g1434, Scf00787.g21758, Scf00101.g8522, Scf00925.g22761, Scf00213.g12768, Scf00378.g16600, Scf00727.g21194, Scf00915.g22696, Scf00141.g10303, Scf00277.g14457, Scf00170.g11428, Scf00121.g9493, Scf00202.g12390, Scf00041.g4704, Scf00008.g1435,
Scf00023.g3092, Scf00107.g8837, Scf00640.g20357, Scf00276.g14432, Scf00500.g18677, Scf00012.g1873, Scf00035.g4268, Scf00011.g1804, Scf00064.g6423, Scf00448.g17857, Scf00151.g10695, Scf00392.g16846, Scf00169.g11386, Scf00212.g12750, Scf00094.g8156, Scf01064.g23548, Scf00001.g380, Scf00126.g9746, Scf00004.g798, Scf01118.g23794, Scf00056.g5926, Scf00029.g3679, Scf00202.g12416, Scf00160.g11023, Scf00087.g7749,
Scf00449.g17873, Scf01138.g23890, Scf00199.g12304, Scf00001.g288, Scf00038.g4513, Scf00532.g19102, Scf00127.g9752, Scf00103.g8637, Scf00297.g14957, Scf00153.g10740, Scf00583.g19761, Scf00355.g16156, Scf00040.g4683, Scf00013.g1971, Scf00244.g13640, Scf00039.g4542, Scf00190.g11968, Scf00264.g14119, Scf00006.g1195, Scf00002.g503, Scf00355.g16155, Scf00304.g15093, Scf00031.g3896, Scf00167.g11293, Scf00023.g3107,
Scf00477.g18295, Scf00040.g4648, Scf00225.g13126, Scf00107.g8836, Scf00356.g16164, Scf00106.g8776, Scf00107.g8816, Scf00173.g11506, Scf00303.g15083, Scf00098.g8377, Scf00211.g12689, Scf00221.g13015, Scf00022.g3011, Scf00948.g22888, Scf00340.g15806, Scf00097.g8329, Scf00061.g6269, Scf00018.g2576, Scf00535.g19141, Scf00348.g15983, Scf00303.g15082, Scf00247.g13711, Scf00139.g10224, Scf00490.g18541, Scf00024.g3237,
Scf00471.g18222, Scf00013.g2043, Scf00069.g6755, Scf00127.g9781, Scf00221.g13016, Scf01026.g23337, Scf00005.g935, Scf00954.g22935, Scf00481.g18360, Scf00106.g8785, Scf00025.g3263, Scf00416.g17293, Scf00074.g6987, Scf00173.g11507, Scf00649.g20457, Scf00133.g10033, Scf00479.g18319, Scf00417.g17313, Scf00146.g10489, Scf00032.g3960, Scf01027.g23343, Scf00066.g6540, Scf00024.g3219, Scf00600.g19953, Scf00050.g5457,
Scf00295.g14873, Scf00173.g11494, Scf00897.g22582, Scf00516.g18913, Scf00706.g20995, Scf00177.g11566, Scf00904.g22621, Scf00068.g6658, Scf00361.g16270, Scf00004.g834, Scf00296.g14907, Scf00032.g3959, Scf00911.g22669, Scf00005.g1009, Scf00336.g15748, Scf00409.g17171, Scf00016.g2394, Scf00272.g14326, Scf00112.g9084, Scf00880.g22454, Scf00043.g4899, Scf00183.g11751, Scf00487.g18473, Scf00031.g3939, Scf00268.g14243,
Scf00116.g9267, Scf00490.g18540, Scf00154.g10780, Scf00096.g8249, Scf00045.g5049, Scf00124.g9662, Scf00158.g10948, Scf00166.g11254, Scf00289.g14754, Scf00036.g4364, Scf00043.g4889, Scf01114.g23775, Scf00378.g16599, Scf01317.g24494, Scf00047.g5265, Scf00055.g5846, Scf00111.g9029, Scf00291.g14792, Scf00157.g10922, Scf00540.g19219, Scf00001.g34, Scf00069.g6763, Scf00102.g8567, Scf00277.g14456, Scf00042.g4828,
Scf00489.g18516, Scf00197.g12225, Scf00008.g1369, Scf00122.g9543, Scf00031.g3923, Scf00373.g16483, Scf01198.g24132, Scf00001.g285, Scf01130.g23851, Scf00007.g1250, Scf00012.g1822, Scf00172.g11467, Scf00059.g6128, Scf00160.g11064, Scf00048.g5343, Scf00150.g10654, Scf00023.g3108, Scf00047.g5239, Scf00641.g20361, Scf00013.g1970, Scf00536.g19164, Scf00012.g1859, Scf00325.g15512, Scf00005.g963, Scf00054.g5737,
Scf01166.g24019, Scf00326.g15541, Scf00140.g10260, Scf00127.g9800, Scf00019.g2671, Scf00008.g1340, Scf00302.g15057, Scf00002.g409, Scf00032.g4003, Scf00073.g6961, Scf00723.g21158, Scf00159.g10973, Scf00001.g128, Scf00562.g19477, Scf01306.g24463, Scf00955.g22939, Scf00020.g2753, Scf00260.g14012, Scf00025.g3328, Scf00287.g14715, Scf00011.g1710, Scf00763.g21533, Scf00696.g20898, Scf00337.g15771, Scf00174.g11526,
Scf00081.g7394, Scf00450.g17893, Scf00035.g4269, Scf00710.g21036, Scf00053.g5682, Scf00177.g11569, Scf00895.g22562, Scf00340.g15837, Scf00200.g12327, Scf00494.g18585, Scf00004.g747, Scf00520.g18970, Scf00050.g5456, Scf00606.g20020, Scf00516.g18912, Scf00217.g12886, Scf00400.g16997, Scf00199.g12303, Scf00268.g14231, Scf00160.g11062, Scf00777.g21666, Scf00196.g12188, Scf00897.g22581, Scf00125.g9672, Scf00450.g17885,
Scf00807.g21930, Scf00160.g11043, Scf00083.g7568, Scf00001.g41, Scf00192.g12065, Scf00921.g22739, Scf00573.g19635, Scf00052.g5576, Scf00208.g12602, Scf00010.g1590, Scf00170.g11427, Scf00342.g15870, Scf00239.g13524, Scf00004.g799, Scf00048.g5301, Scf00077.g7166, Scf00126.g9731, Scf00140.g10267, Scf00022.g2991, Scf00485.g18446, Scf00796.g21835, Scf01297.g24434, Scf00025.g3277, Scf00564.g19513, Scf00121.g9500,
Scf00190.g11967, Scf00610.g20060, Scf00063.g6369, Scf01165.g24013, Scf00081.g7395

Targets with a motif in a conserved element (956):
Scf00001.g105, Scf00001.g125, Scf00001.g137, Scf00001.g139, Scf00001.g21, Scf00001.g226, Scf00001.g240, Scf00001.g254, Scf00001.g255, Scf00001.g267, Scf00001.g286, Scf00001.g300, Scf00001.g338, Scf00001.g55, Scf00001.g61, Scf00001.g62, Scf00001.g95, Scf00002.g406, Scf00002.g445, Scf00002.g462, Scf00002.g465, Scf00002.g482, Scf00002.g483, Scf00002.g484, Scf00002.g505,
Scf00002.g506, Scf00002.g527, Scf00002.g566, Scf00003.g635, Scf00003.g679, Scf00003.g698, Scf00003.g708, Scf00003.g718, Scf00004.g770, Scf00004.g811, Scf00004.g845, Scf00004.g849, Scf00004.g868, Scf00004.g891, Scf00004.g913, Scf00005.g1004, Scf00005.g1053, Scf00005.g934, Scf00005.g951, Scf00005.g952, Scf00005.g988, Scf00005.g990, Scf00005.g997, Scf00005.g998, Scf00006.g1106,
Scf00006.g1153, Scf00006.g1160, Scf00006.g1166, Scf00006.g1171, Scf00006.g1196, Scf00007.g1212, Scf00007.g1224, Scf00007.g1264, Scf00007.g1289, Scf00007.g1310, Scf00007.g1313, Scf00007.g1314, Scf00008.g1342, Scf00008.g1343, Scf00008.g1385, Scf00008.g1404, Scf00008.g1405, Scf00008.g1415, Scf00008.g1416, Scf00008.g1437, Scf00008.g1438, Scf00009.g1585, Scf00010.g1594, Scf00010.g1601, Scf00010.g1630,
Scf00010.g1647, Scf00010.g1661, Scf00010.g1680, Scf00010.g1704, Scf00011.g1743, Scf00011.g1787, Scf00012.g1862, Scf00012.g1879, Scf00012.g1880, Scf00012.g1888, Scf00012.g1903, Scf00012.g1908, Scf00012.g1912, Scf00013.g1990, Scf00013.g1998, Scf00013.g2040, Scf00014.g2077, Scf00014.g2140, Scf00014.g2141, Scf00014.g2147, Scf00014.g2148, Scf00015.g2158, Scf00015.g2159, Scf00016.g2349, Scf00016.g2350,
Scf00017.g2419, Scf00017.g2420, Scf00017.g2450, Scf00017.g2453, Scf00017.g2468, Scf00017.g2473, Scf00017.g2481, Scf00017.g2491, Scf00017.g2497, Scf00017.g2498, Scf00018.g2538, Scf00018.g2582, Scf00018.g2589, Scf00018.g2596, Scf00018.g2597, Scf00018.g2598, Scf00018.g2612, Scf00018.g2625, Scf00019.g2642, Scf00019.g2646, Scf00019.g2652, Scf00019.g2683, Scf00019.g2695, Scf00019.g2698, Scf00019.g2717,
Scf00020.g2776, Scf00020.g2790, Scf00020.g2816, Scf00020.g2825, Scf00020.g2836, Scf00020.g2850, Scf00021.g2911, Scf00021.g2925, Scf00021.g2926, Scf00021.g2940, Scf00021.g2946, Scf00021.g2954, Scf00021.g2962, Scf00022.g3056, Scf00022.g3070, Scf00023.g3080, Scf00023.g3132, Scf00023.g3141, Scf00023.g3164, Scf00024.g3181, Scf00024.g3186, Scf00024.g3235, Scf00024.g3238, Scf00024.g3243, Scf00025.g3253,
Scf00025.g3276, Scf00025.g3310, Scf00025.g3314, Scf00026.g3340, Scf00026.g3356, Scf00026.g3361, Scf00027.g3448, Scf00027.g3449, Scf00027.g3451, Scf00027.g3480, Scf00027.g3494, Scf00027.g3512, Scf00027.g3513, Scf00027.g3518, Scf00028.g3527, Scf00028.g3536, Scf00028.g3544, Scf00028.g3545, Scf00028.g3561, Scf00028.g3572, Scf00028.g3573, Scf00028.g3601, Scf00028.g3626, Scf00029.g3663, Scf00029.g3667,
Scf00029.g3739, Scf00030.g3782, Scf00030.g3803, Scf00030.g3804, Scf00031.g3843, Scf00031.g3895, Scf00031.g3930, Scf00032.g3973, Scf00032.g4014, Scf00033.g4044, Scf00033.g4045, Scf00033.g4058, Scf00033.g4079, Scf00033.g4082, Scf00033.g4096, Scf00034.g4174, Scf00034.g4190, Scf00034.g4191, Scf00035.g4227, Scf00035.g4270, Scf00035.g4276, Scf00035.g4277, Scf00036.g4290, Scf00036.g4293, Scf00036.g4308,
Scf00036.g4311, Scf00036.g4354, Scf00036.g4371, Scf00037.g4379, Scf00037.g4410, Scf00037.g4429, Scf00038.g4527, Scf00039.g4569, Scf00040.g4661, Scf00040.g4679, Scf00040.g4688, Scf00041.g4709, Scf00041.g4729, Scf00041.g4782, Scf00042.g4798, Scf00042.g4799, Scf00042.g4810, Scf00042.g4829, Scf00042.g4839, Scf00042.g4845, Scf00042.g4867, Scf00042.g4869, Scf00042.g4871, Scf00043.g4929, Scf00043.g4939,
Scf00044.g5012, Scf00044.g5017, Scf00044.g5042, Scf00044.g5043, Scf00045.g5071, Scf00045.g5075, Scf00045.g5110, Scf00047.g5207, Scf00048.g5288, Scf00049.g5359, Scf00049.g5397, Scf00051.g5505, Scf00051.g5541, Scf00051.g5542, Scf00051.g5564, Scf00052.g5581, Scf00052.g5607, Scf00052.g5631, Scf00053.g5644, Scf00053.g5696, Scf00053.g5697, Scf00053.g5707, Scf00053.g5708, Scf00053.g5713, Scf00054.g5740,
Scf00054.g5752, Scf00055.g5800, Scf00055.g5806, Scf00055.g5819, Scf00055.g5832, Scf00056.g5884, Scf00056.g5904, Scf00056.g5905, Scf00056.g5945, Scf00058.g6055, Scf00058.g6069, Scf00059.g6123, Scf00059.g6143, Scf00060.g6176, Scf00060.g6177, Scf00061.g6261, Scf00061.g6262, Scf00062.g6329, Scf00062.g6333, Scf00062.g6337, Scf00063.g6352, Scf00063.g6358, Scf00063.g6404, Scf00065.g6491, Scf00065.g6499,
Scf00066.g6533, Scf00066.g6556, Scf00066.g6575, Scf00066.g6576, Scf00067.g6602, Scf00068.g6696, Scf00069.g6754, Scf00069.g6762, Scf00072.g6888, Scf00073.g6922, Scf00073.g6937, Scf00073.g6940, Scf00073.g6944, Scf00074.g6988, Scf00074.g7008, Scf00075.g7045, Scf00075.g7067, Scf00076.g7123, Scf00076.g7124, Scf00077.g7155, Scf00077.g7173, Scf00077.g7185, Scf00077.g7186, Scf00078.g7195, Scf00078.g7221,
Scf00078.g7226, Scf00078.g7259, Scf00079.g7274, Scf00079.g7299, Scf00079.g7301, Scf00079.g7302, Scf00079.g7303, Scf00080.g7346, Scf00080.g7351, Scf00080.g7384, Scf00081.g7444, Scf00082.g7450, Scf00082.g7470, Scf00082.g7479, Scf00082.g7481, Scf00083.g7537, Scf00083.g7565, Scf00084.g7612, Scf00085.g7661, Scf00086.g7682, Scf00086.g7686, Scf00086.g7703, Scf00086.g7706, Scf00087.g7744, Scf00088.g7789,
Scf00088.g7814, Scf00088.g7815, Scf00089.g7848, Scf00089.g7866, Scf00090.g7899, Scf00090.g7900, Scf00090.g7931, Scf00090.g7932, Scf00091.g7963, Scf00091.g7972, Scf00092.g8000, Scf00093.g8117, Scf00094.g8123, Scf00094.g8129, Scf00094.g8134, Scf00094.g8140, Scf00094.g8144, Scf00094.g8175, Scf00094.g8176, Scf00095.g8184, Scf00095.g8198, Scf00095.g8223, Scf00095.g8228, Scf00096.g8239, Scf00097.g8330,
Scf00098.g8390, Scf00098.g8391, Scf00099.g8403, Scf00099.g8408, Scf00099.g8409, Scf00100.g8431, Scf00100.g8440, Scf00101.g8493, Scf00102.g8578, Scf00102.g8583, Scf00103.g8620, Scf00103.g8631, Scf00103.g8636, Scf00104.g8670, Scf00105.g8716, Scf00105.g8746, Scf00106.g8775, Scf00106.g8786, Scf00107.g8818, Scf00108.g8843, Scf00108.g8851, Scf00110.g8921, Scf00110.g8938, Scf00110.g8942, Scf00110.g8943,
Scf00110.g8951, Scf00110.g8969, Scf00110.g8970, Scf00111.g8985, Scf00111.g9017, Scf00111.g9027, Scf00115.g9177, Scf00115.g9192, Scf00116.g9240, Scf00116.g9246, Scf00117.g9302, Scf00117.g9303, Scf00117.g9312, Scf00117.g9313, Scf00117.g9319, Scf00117.g9320, Scf00117.g9322, Scf00121.g9499, Scf00122.g9528, Scf00122.g9540, Scf00122.g9541, Scf00123.g9568, Scf00123.g9586, Scf00123.g9597, Scf00124.g9622,
Scf00124.g9630, Scf00124.g9640, Scf00124.g9641, Scf00124.g9652, Scf00126.g9714, Scf00126.g9720, Scf00127.g9750, Scf00127.g9755, Scf00127.g9756, Scf00127.g9770, Scf00127.g9778, Scf00127.g9793, Scf00129.g9851, Scf00129.g9852, Scf00130.g9889, Scf00130.g9890, Scf00130.g9915, Scf00132.g9996, Scf00133.g10020, Scf00133.g10021, Scf00133.g10041, Scf00133.g10042, Scf00133.g10047, Scf00134.g10057, Scf00134.g10058,
Scf00134.g10088, Scf00135.g10104, Scf00136.g10139, Scf00137.g10159, Scf00137.g10161, Scf00138.g10209, Scf00139.g10217, Scf00139.g10219, Scf00140.g10279, Scf00141.g10318, Scf00141.g10319, Scf00143.g10368, Scf00145.g10428, Scf00145.g10433, Scf00145.g10446, Scf00145.g10447, Scf00146.g10475, Scf00146.g10481, Scf00147.g10511, Scf00148.g10539, Scf00148.g10578, Scf00149.g10591, Scf00150.g10637, Scf00150.g10651, Scf00153.g10735,
Scf00153.g10737, Scf00153.g10753, Scf00153.g10756, Scf00153.g10757, Scf00153.g10772, Scf00155.g10837, Scf00156.g10847, Scf00156.g10856, Scf00156.g10863, Scf00156.g10878, Scf00157.g10904, Scf00157.g10917, Scf00157.g10919, Scf00157.g10932, Scf00158.g10957, Scf00158.g10958, Scf00160.g11016, Scf00160.g11028, Scf00160.g11038, Scf00160.g11039, Scf00160.g11041, Scf00160.g11048, Scf00160.g11054, Scf00162.g11119, Scf00162.g11120,
Scf00162.g11133, Scf00162.g11136, Scf00163.g11150, Scf00164.g11221, Scf00169.g11362, Scf00169.g11363, Scf00170.g11398, Scf00170.g11403, Scf00171.g11443, Scf00173.g11509, Scf00174.g11531, Scf00174.g11532, Scf00175.g11556, Scf00178.g11624, Scf00178.g11626, Scf00178.g11631, Scf00179.g11670, Scf00180.g11679, Scf00181.g11706, Scf00182.g11730, Scf00184.g11795, Scf00185.g11829, Scf00187.g11894, Scf00187.g11904, Scf00188.g11930,
Scf00190.g11977, Scf00190.g12004, Scf00190.g12005, Scf00191.g12020, Scf00191.g12031, Scf00192.g12047, Scf00192.g12049, Scf00192.g12063, Scf00193.g12085, Scf00194.g12108, Scf00194.g12124, Scf00194.g12129, Scf00195.g12150, Scf00195.g12163, Scf00196.g12176, Scf00196.g12180, Scf00196.g12181, Scf00196.g12204, Scf00197.g12232, Scf00197.g12233, Scf00197.g12252, Scf00198.g12255, Scf00198.g12272, Scf00199.g12300, Scf00199.g12301,
Scf00199.g12311, Scf00202.g12408, Scf00202.g12409, Scf00202.g12415, Scf00203.g12433, Scf00203.g12439, Scf00203.g12442, Scf00204.g12458, Scf00204.g12474, Scf00206.g12548, Scf00206.g12549, Scf00206.g12558, Scf00207.g12564, Scf00207.g12587, Scf00207.g12589, Scf00208.g12598, Scf00208.g12612, Scf00211.g12696, Scf00211.g12698, Scf00213.g12764, Scf00213.g12765, Scf00216.g12871, Scf00218.g12937, Scf00218.g12952, Scf00220.g12989,
Scf00221.g13014, Scf00226.g13144, Scf00226.g13151, Scf00226.g13157, Scf00226.g13158, Scf00227.g13170, Scf00228.g13220, Scf00229.g13231, Scf00229.g13238, Scf00229.g13242, Scf00229.g13246, Scf00229.g13253, Scf00234.g13380, Scf00234.g13383, Scf00234.g13392, Scf00236.g13447, Scf00236.g13451, Scf00236.g13452, Scf00236.g13455, Scf00238.g13513, Scf00239.g13535, Scf00241.g13572, Scf00241.g13573, Scf00242.g13584, Scf00242.g13595,
Scf00242.g13596, Scf00242.g13603, Scf00248.g13729, Scf00248.g13735, Scf00248.g13736, Scf00250.g13787, Scf00252.g13841, Scf00253.g13863, Scf00254.g13884, Scf00255.g13911, Scf00260.g14024, Scf00262.g14067, Scf00262.g14096, Scf00264.g14115, Scf00264.g14117, Scf00266.g14165, Scf00266.g14183, Scf00267.g14192, Scf00267.g14201, Scf00268.g14222, Scf00271.g14314, Scf00274.g14371, Scf00274.g14377, Scf00276.g14421, Scf00277.g14460,
Scf00277.g14462, Scf00279.g14496, Scf00279.g14499, Scf00280.g14520, Scf00282.g14593, Scf00285.g14658, Scf00285.g14659, Scf00288.g14717, Scf00288.g14730, Scf00288.g14740, Scf00288.g14742, Scf00290.g14766, Scf00290.g14767, Scf00291.g14795, Scf00292.g14801, Scf00293.g14824, Scf00297.g14934, Scf00297.g14956, Scf00301.g15035, Scf00302.g15042, Scf00302.g15043, Scf00302.g15048, Scf00303.g15068, Scf00304.g15105, Scf00305.g15127,
Scf00306.g15147, Scf00309.g15204, Scf00309.g15211, Scf00311.g15228, Scf00313.g15244, Scf00315.g15308, Scf00316.g15330, Scf00316.g15338, Scf00321.g15421, Scf00321.g15422, Scf00321.g15436, Scf00321.g15440, Scf00322.g15445, Scf00323.g15458, Scf00323.g15459, Scf00323.g15477, Scf00323.g15478, Scf00325.g15503, Scf00325.g15520, Scf00329.g15591, Scf00329.g15592, Scf00331.g15640, Scf00332.g15660, Scf00333.g15670, Scf00334.g15689,
Scf00334.g15694, Scf00335.g15722, Scf00336.g15751, Scf00338.g15780, Scf00340.g15814, Scf00340.g15817, Scf00340.g15836, Scf00343.g15883, Scf00343.g15884, Scf00344.g15904, Scf00345.g15920, Scf00346.g15942, Scf00346.g15943, Scf00347.g15972, Scf00351.g16049, Scf00352.g16088, Scf00353.g16110, Scf00353.g16111, Scf00353.g16112, Scf00357.g16186, Scf00360.g16239, Scf00362.g16286, Scf00365.g16340, Scf00367.g16366, Scf00367.g16369,
Scf00367.g16371, Scf00368.g16409, Scf00368.g16410, Scf00370.g16425, Scf00372.g16459, Scf00376.g16533, Scf00376.g16541, Scf00377.g16572, Scf00386.g16740, Scf00387.g16757, Scf00389.g16788, Scf00389.g16796, Scf00389.g16797, Scf00390.g16812, Scf00391.g16835, Scf00394.g16890, Scf00396.g16931, Scf00396.g16932, Scf00400.g17003, Scf00400.g17021, Scf00407.g17128, Scf00410.g17185, Scf00410.g17186, Scf00411.g17208, Scf00411.g17218,
Scf00415.g17272, Scf00417.g17326, Scf00419.g17348, Scf00419.g17359, Scf00425.g17441, Scf00425.g17450, Scf00431.g17549, Scf00434.g17607, Scf00435.g17628, Scf00435.g17629, Scf00437.g17665, Scf00438.g17676, Scf00438.g17679, Scf00439.g17695, Scf00439.g17696, Scf00441.g17726, Scf00441.g17736, Scf00441.g17737, Scf00441.g17738, Scf00445.g17802, Scf00446.g17824, Scf00449.g17881, Scf00452.g17908, Scf00452.g17913, Scf00453.g17931,
Scf00453.g17937, Scf00453.g17938, Scf00453.g17942, Scf00455.g17964, Scf00455.g17969, Scf00458.g18022, Scf00459.g18047, Scf00461.g18072, Scf00464.g18103, Scf00474.g18265, Scf00480.g18344, Scf00481.g18351, Scf00485.g18441, Scf00486.g18456, Scf00488.g18495, Scf00488.g18500, Scf00488.g18504, Scf00493.g18564, Scf00493.g18569, Scf00493.g18575, Scf00494.g18594, Scf00498.g18643, Scf00499.g18656, Scf00503.g18714, Scf00506.g18757,
Scf00513.g18858, Scf00513.g18862, Scf00514.g18874, Scf00530.g19067, Scf00530.g19074, Scf00530.g19076, Scf00530.g19078, Scf00531.g19087, Scf00533.g19117, Scf00540.g19212, Scf00540.g19213, Scf00541.g19239, Scf00541.g19240, Scf00543.g19259, Scf00543.g19268, Scf00544.g19277, Scf00552.g19356, Scf00553.g19380, Scf00553.g19382, Scf00554.g19392, Scf00557.g19431, Scf00560.g19458, Scf00564.g19510, Scf00568.g19559, Scf00570.g19581,
Scf00570.g19585, Scf00577.g19688, Scf00586.g19796, Scf00588.g19810, Scf00588.g19818, Scf00589.g19827, Scf00590.g19841, Scf00590.g19842, Scf00592.g19861, Scf00592.g19862, Scf00596.g19900, Scf00598.g19923, Scf00600.g19946, Scf00601.g19955, Scf00601.g19956, Scf00606.g20012, Scf00606.g20016, Scf00606.g20018, Scf00606.g20019, Scf00611.g20073, Scf00611.g20074, Scf00616.g20108, Scf00618.g20129, Scf00623.g20171, Scf00623.g20172,
Scf00624.g20184, Scf00624.g20187, Scf00629.g20250, Scf00632.g20272, Scf00635.g20309, Scf00641.g20363, Scf00641.g20369, Scf00642.g20380, Scf00646.g20418, Scf00649.g20455, Scf00657.g20536, Scf00657.g20538, Scf00658.g20554, Scf00661.g20575, Scf00661.g20580, Scf00662.g20590, Scf00665.g20620, Scf00665.g20621, Scf00668.g20650, Scf00668.g20651, Scf00671.g20683, Scf00687.g20807, Scf00689.g20820, Scf00689.g20822, Scf00689.g20826,
Scf00689.g20829, Scf00690.g20840, Scf00696.g20900, Scf00698.g20916, Scf00701.g20946, Scf00702.g20960, Scf00702.g20968, Scf00711.g21047, Scf00714.g21064, Scf00715.g21079, Scf00721.g21134, Scf00727.g21202, Scf00728.g21205, Scf00728.g21206, Scf00731.g21235, Scf00735.g21276, Scf00735.g21277, Scf00735.g21282, Scf00742.g21338, Scf00742.g21339, Scf00744.g21361, Scf00744.g21362, Scf00744.g21363, Scf00749.g21399, Scf00750.g21412,
Scf00750.g21413, Scf00766.g21557, Scf00767.g21577, Scf00769.g21589, Scf00771.g21610, Scf00771.g21615, Scf00772.g21628, Scf00772.g21629, Scf00776.g21659, Scf00776.g21660, Scf00776.g21661, Scf00780.g21682, Scf00780.g21684, Scf00782.g21709, Scf00782.g21710, Scf00787.g21760, Scf00789.g21777, Scf00798.g21848, Scf00803.g21898, Scf00805.g21914, Scf00807.g21932, Scf00813.g21968, Scf00814.g21979, Scf00814.g21980, Scf00828.g22075,
Scf00828.g22076, Scf00837.g22128, Scf00837.g22129, Scf00838.g22136, Scf00838.g22141, Scf00840.g22158, Scf00840.g22159, Scf00845.g22207, Scf00848.g22229, Scf00848.g22232, Scf00859.g22305, Scf00871.g22390, Scf00873.g22403, Scf00873.g22404, Scf00880.g22450, Scf00889.g22509, Scf00892.g22541, Scf00896.g22568, Scf00897.g22574, Scf00901.g22602, Scf00936.g22816, Scf00941.g22843, Scf00948.g22890, Scf00948.g22893, Scf00952.g22917,
Scf00953.g22926, Scf00954.g22933, Scf00954.g22934, Scf00964.g22998, Scf00968.g23025, Scf00969.g23028, Scf00977.g23074, Scf00978.g23080, Scf00986.g23127, Scf00987.g23131, Scf00994.g23165, Scf01001.g23194, Scf01002.g23201, Scf01003.g23206, Scf01007.g23228, Scf01019.g23289, Scf01019.g23290, Scf01021.g23300, Scf01029.g23352, Scf01031.g23364, Scf01037.g23398, Scf01038.g23402, Scf01038.g23403, Scf01040.g23416, Scf01045.g23439,
Scf01054.g23483, Scf01060.g23515, Scf01061.g23522, Scf01076.g23603, Scf01082.g23627, Scf01089.g23670, Scf01099.g23712, Scf01099.g23713, Scf01102.g23729, Scf01113.g23772, Scf01114.g23774, Scf01133.g23861, Scf01134.g23868, Scf01144.g23923, Scf01154.g23975, Scf01155.g23978, Scf01160.g23998, Scf01166.g24017, Scf01166.g24018, Scf01177.g24054, Scf01183.g24072, Scf01205.g24156, Scf01215.g24193, Scf01230.g24240, Scf01237.g24266,
Scf01237.g24267, Scf01250.g24302, Scf01260.g24332, Scf01274.g24372, Scf01296.g24430, Scf01296.g24431
